TRNA-queuosine biosynthesis in Lutibacter agarilyticus

Class: tRNA modification. Proteins placed by automatic annotation (unreviewed entries).

Member: tRNA-guanosine(34) preQ1 transglycosylase (EC 2.4.2.29). Genes: tgt (SAMN06265371_107210, A0A238Y232)
  7-aminomethyl-7-carbaguanine + guanosine(34) in tRNA = 7-aminomethyl-7-carbaguanosine(34) in tRNA + guanine [RHEA:24104]
Member: S-adenosylmethionine:tRNA ribosyltransferase-isomerase (EC 2.4.99.17). Genes: queA (SAMN06265371_10719, A0A238XTQ0)
  7-aminomethyl-7-carbaguanosine(34) in tRNA + S-adenosyl-L-methionine = epoxyqueuosine(34) in tRNA + adenine + L-methionine + 2 H(+) [RHEA:32155]
Member: epoxyqueuosine reductase (EC 1.17.99.6). Genes: queG (SAMN06265371_10220, A0A238VSC6)
  epoxyqueuosine(34) in tRNA + AH2 = queuosine(34) in tRNA + A + H2O [RHEA:32159]
